Pentose phosphate pathway in Candidatus Methanospirare jalkutatii

Genome GCA_025962715.1 (Euryarchaeota); 1 of 8 orthologous groups present.

- RpiA, Ribose 5-phosphate isomerase A (COG0120; EC 5.3.1.6): N2V74_07910 (UYZ40102.1, 276 aa)
  aldehydo-D-ribose 5-phosphate = D-ribulose 5-phosphate
Not found in this genome: Zwf (COG0364), Pgl (COG0363), Gnd (COG0362), Rpe (COG0036), RpiB (COG0698), TktA (COG0021), TalB (COG0176)
